Pathway: Methane metabolism - Thermogladius calderae
KEGG pathway thg00680
Organism: Thermogladius calderae (Prokaryotes > Archaea > Thermoproteota > Thermogladius)
Derived from the reference map by orthology, which does not show that the pathway is active here.
Class: Metabolism > Energy metabolism

Methane is metabolized principally by methanotrophs and methanogens in the global carbon cycle. Methanotrophs consume methane as the only source of carbon, while methanogens produce methane as a metabolic byproduct. Methylotrophs, which are microorganisms that can obtain energy for growth by oxidizing one-carbon compounds, such as methanol and methane, are situated between methanotrophs and methanogens. Methanogens can obtain energy for growth by converting a limited number of substrates to methane under anaerobic conditions. Three types of methanogenic pathways are known: CO2 to methane, methanol to methane, and acetate to methane. Methanogens use 2-mercaptoethanesulfonate (CoM; coenzyme M) as the terminal methyl carrier in methanogenesis and have four enzymes for CoM biosynthesis. Coenzyme B-Coenzyme M heterodisulfide reductase (Hdr), requiring for the final reaction steps of methanogenic pathway, is divided into two types: cytoplasmic HdrABC in most methanogens and membrane-bound HdrED in Methanosarcina species. In methanotrophs and methyltrophs methane is oxidized to form formaldehyde, which is at the diverging point for further oxidation to CO2 for energy source and assimilation for biosynthesis. There are three pathways that convert formaldehyde to C2 or C3 compounds: serine pathway, ribulose monophosphate pathway, and xylulose monophosphate pathway. The first two pathways are found in prokaryotes and the third is found in yeast. As a special case of methylotrophs, various amines can be used as carbon sources in trimethylamine metabolism.

[Serine biosynthesis, glycerate-3P => serine (module M00020, partly present)]
1) 3-Phospho-D-glycerate => 3-Phosphonooxypyruvate. 3-Phospho-D-glycerate + NAD+ <=> 3-Phosphonooxypyruvate + NADH + H+ (R01513, EC 1.1.1.95). Catalysed by D-3-phosphoglycerate dehydrogenase / 2-oxoglutarate reductase: TCELL_0100.
2) 3-Phosphonooxypyruvate => O-Phospho-L-serine. Reaction R04173. No gene is listed for this step.
3) O-Phospho-L-serine => L-Serine. O-Phospho-L-serine + H2O <=> L-Serine + Orthophosphate (R00582, EC 3.1.3.3). Catalysed by phosphoserine phosphatase: TCELL_1313.

[Further reactions]
- Glycine => L-Serine. 5,10-Methylenetetrahydrofolate + Glycine + H2O <=> Tetrahydrofolate + L-Serine (R00945, EC 2.1.2.1). Catalysed by glycine hydroxymethyltransferase: TCELL_0801.
- 2-Phospho-D-glycerate <=> Phosphoenolpyruvate. 2-Phospho-D-glycerate <=> Phosphoenolpyruvate + H2O (R00658, EC 4.2.1.11). Catalysed by enolase 1/2/3: TCELL_0038.
- 5-Methyl-5,6,7,8-tetrahydromethanopterin + Coenzyme M <=> 2-(Methylthio)ethanesulfonate. 5-Methyl-5,6,7,8-tetrahydromethanopterin + Coenzyme M + 2 Sodium cation(side 1) <=> 5,6,7,8-Tetrahydromethanopterin + 2-(Methylthio)ethanesulfonate + 2 Sodium cation(side 2) (R04347, EC 7.2.1.4). Catalysed by tetrahydromethanopterin S-methyltransferase subunit H: TCELL_0694.
- L-Tyrosine => Tyramine. L-Tyrosine <=> Tyramine + CO2 (R00736, EC 4.1.1.25). Catalysed by tyrosine decarboxylase / aspartate 1-decarboxylase: TCELL_0024.
- Glycerone phosphate <=> D-Fructose 1,6-bisphosphate. D-Fructose 1,6-bisphosphate <=> Glycerone phosphate + D-Glyceraldehyde 3-phosphate (R01068, EC 4.1.2.13). Catalysed by fructose 1,6-bisphosphate aldolase/phosphatase: TCELL_0264; fructose-bisphosphate aldolase, class I: TCELL_1407.
- D-Fructose 1,6-bisphosphate => D-Fructose 6-phosphate. D-Fructose 1,6-bisphosphate + H2O <=> D-Fructose 6-phosphate + Orthophosphate (R00762, EC 3.1.3.11). Catalysed by fructose 1,6-bisphosphate aldolase/phosphatase: TCELL_0264.
- D-Ribulose 5-phosphate + Formaldehyde <=> D-arabino-Hex-3-ulose 6-phosphate (R05338, EC 4.1.2.43). Catalysed by 3-hexulose-6-phosphate synthase: TCELL_0740.
- D-arabino-Hex-3-ulose 6-phosphate <=> D-Fructose 6-phosphate (R05339, EC 5.3.1.27). Catalysed by 6-phospho-3-hexuloisomerase: TCELL_0643.
- L-Serine => 5,10-Methylenetetrahydromethanopterin. L-Serine + 5,6,7,8-Tetrahydromethanopterin <=> 5,10-Methylenetetrahydromethanopterin + Glycine + H2O (R09099, EC 2.1.2.1). Catalysed by glycine hydroxymethyltransferase: TCELL_0801.
- 2-Phospho-D-glycerate <=> 3-Phospho-D-glycerate (R01518, EC 5.4.2.12). Catalysed by 2,3-bisphosphoglycerate-independent phosphoglycerate mutase: TCELL_1107.
- Links Coenzyme M + 5-Methyl-H4SPT and 2-(Methylthio)ethanesulfonate + Tetrahydrosarcinapterin. 5-Methyl-H4SPT + Coenzyme M + 2 Sodium cation(side 1) <=> Tetrahydrosarcinapterin + 2-(Methylthio)ethanesulfonate + 2 Sodium cation(side 2) (R12291, EC 7.2.1.4). Catalysed by tetrahydromethanopterin S-methyltransferase subunit H: TCELL_0694.
- Acetyl-CoA => Pyruvate. 2 Reduced ferredoxin + Acetyl-CoA + CO2 + 2 H+ <=> 2 Oxidized ferredoxin + Pyruvate + CoA (R01196, EC 1.2.7.1). Catalysed by pyruvate ferredoxin oxidoreductase alpha subunit: TCELL_1236, TCELL_0309; pyruvate ferredoxin oxidoreductase beta subunit: TCELL_1237, TCELL_0310; pyruvate ferredoxin oxidoreductase delta subunit: TCELL_1235, TCELL_0308; pyruvate ferredoxin oxidoreductase gamma subunit: TCELL_1234, TCELL_0307.
- Pyruvate => Phosphoenolpyruvate. ATP + Pyruvate + H2O <=> AMP + Phosphoenolpyruvate + Orthophosphate (R00199, EC 2.7.9.2). Catalysed by pyruvate, water dikinase: TCELL_0899.

[Compounds on the reference map, across all species]
CO2; Pyruvate; Acetyl-CoA; Acetate; Oxaloacetate; Glycine; Glyoxylate; Formate; L-Serine; Formaldehyde; Phosphoenolpyruvate; L-Tyrosine; D-Fructose 6-phosphate; Tetrahydrofolate; Glycerone phosphate; D-Glyceraldehyde 3-phosphate; Methanol; 5,10-Methylenetetrahydrofolate; (S)-Malate; Hydroxypyruvate; Glycerone; 3-Phospho-D-glycerate; D-Ribulose 5-phosphate; Methylamine; Acetyl phosphate; D-Xylulose 5-phosphate; CO; D-Glycerate; 2-Oxoadipate; D-Fructose 1,6-bisphosphate; Tyramine; Dimethylamine; Trimethylamine; Sulfoacetaldehyde; 2-Phospho-D-glycerate; Methanofuran; Coenzyme F420; Formylmethanofuran; O-Phospho-L-serine; S-Formylglutathione; N-Methyl-L-glutamate; Reduced coenzyme F420; Trimethylamine N-oxide; 5,6,7,8-Tetrahydromethanopterin; 5-Formyl-5,6,7,8-tetrahydromethanopterin; Methane; 3-Phosphonooxypyruvate; Coenzyme M; 2-(Methylthio)ethanesulfonate; 5,10-Methenyltetrahydromethanopterin; L-Malyl-CoA; 5,10-Methylenetetrahydromethanopterin; 5-Methyl-5,6,7,8-tetrahydromethanopterin; Coenzyme B; 5-Amino-6-(1-D-ribitylamino)uracil; Coenzyme M 7-mercaptoheptanoylthreonine-phosphate heterodisulfide; 3-Sulfopyruvate; D-arabino-Hex-3-ulose 6-phosphate; (2R)-O-Phospho-3-sulfolactate; (2R)-3-Sulfolactate; S-(Hydroxymethyl)glutathione; (R)-(Homo)2-citrate; 2-Oxopimelate; 2-Oxosuberate; 7-Oxoheptanoic acid; 7-Mercaptoheptanoic acid; 7-Mercaptoheptanoylthreonine; (-)-threo-Iso(homo)2-citrate; (R)-(Homo)3-citrate; (-)-threo-Iso(homo)3-citrate; 5-Methyl-H4SPT; Tetrahydrosarcinapterin; Coenzyme F420-3; Coenzyme F420-1; Coenzyme F420-0; 7,8-Didemethyl-8-hydroxy-5-deazariboflavin; (2S)-Lactyl-2-diphospho-5'-guanosine; (2S)-2-Phospholactate; cis-(Homo)2-aconitate; cis-(Homo)3-aconitate; gamma-Glutamyltyramine; (5-Formylfuran-3-yl)methyl phosphate; [5-(Aminomethyl)furan-3-yl]methyl phosphate; [5-(Aminomethyl)furan-3-yl]methyl diphosphate; (4-{4-[2-(gamma-L-Glutamylamino)ethyl]phenoxymethyl}furan-2-yl)methanamine; 5-Amino-5-(4-hydroxybenzyl)-6-(D-ribitylimino)-5,6-dihydrouracil; Dehydro coenzyme F420-0; Enolpyruvoyl-2-diphospho-5'-guanosine

[Related pathways]
- Glycolysis / Gluconeogenesis; Pentose phosphate pathway; Glycine, serine and threonine metabolism; Lysine biosynthesis; Glyoxylate and dicarboxylate metabolism; Other carbon fixation pathways; Riboflavin metabolism; Folate biosynthesis; Nitrogen metabolism; Sulfur metabolism
